Pentose phosphate pathway - Halodesulfurarchaeum formicicum HTSR1
KEGG pathway halh00030
Organism: Halodesulfurarchaeum formicicum HTSR1 (Prokaryotes > Archaea > Methanobacteriota > Halodesulfurarchaeum)
Derived from the reference map by orthology, which does not show that the pathway is active here.
Class: Metabolism > Carbohydrate metabolism

[Pentose phosphate pathway, oxidative phase, glucose-6P => ribulose-5P (module M00006, partly present)]
1) beta-D-Glucose 6-phosphate => D-Glucono-1,5-lactone 6-phosphate. beta-D-Glucose 6-phosphate + NAD+ <=> D-Glucono-1,5-lactone 6-phosphate + NADH + H+ (R10907, EC 1.1.1.388). Catalysed by NAD+ dependent glucose-6-phosphate dehydrogenase: HTSR_1773.
2) D-Glucono-1,5-lactone 6-phosphate => 6-Phospho-D-gluconate. Reaction R02035. No gene is listed for this step.
3) 6-Phospho-D-gluconate => D-Ribulose 5-phosphate. 6-Phospho-D-gluconate + NADP+ <=> D-Ribulose 5-phosphate + CO2 + NADPH + H+ (R01528, EC 1.1.1.44). Catalysed by 6-phosphogluconate dehydrogenase: gndA (HTSR_1630). Alternatively: 6-Phospho-D-gluconate + NAD+ <=> D-Ribulose 5-phosphate + CO2 + NADH + H+ (R10221, EC 1.1.1.343). Catalysed by 6-phosphogluconate dehydrogenase: gndA.

[Further reactions]
- D-Ribulose 5-phosphate <=> D-Ribose 5-phosphate. D-Ribose 5-phosphate <=> D-Ribulose 5-phosphate (R01056, EC 5.3.1.6). Catalysed by ribose 5-phosphate isomerase A: rpiA (HTSR_2003).
- D-Fructose 6-phosphate <=> alpha-D-Glucose 6-phosphate. alpha-D-Glucose 6-phosphate <=> D-Fructose 6-phosphate (R13199, EC 5.3.1.9). Catalysed by glucose-6-phosphate isomerase: HTSR_0138.
- alpha-D-Glucose 6-phosphate <=> beta-D-Glucose 6-phosphate (R02739, EC 5.3.1.9). Catalysed by glucose-6-phosphate isomerase: HTSR_0138.
- D-Fructose 1,6-bisphosphate <=> D-Glyceraldehyde 3-phosphate. D-Fructose 1,6-bisphosphate <=> Glycerone phosphate + D-Glyceraldehyde 3-phosphate (R01068, EC 4.1.2.13). Catalysed by fructose-bisphosphate aldolase, class I: fba (HTSR_1163); fructose-bisphosphate aldolase / 2-amino-3,7-dideoxy-D-threo-hept-6-ulosonate synthase: fba2 (HTSR_1439).
- D-Ribose 5-phosphate <=> 5-Phospho-alpha-D-ribose 1-diphosphate. ATP + D-Ribose 5-phosphate <=> AMP + 5-Phospho-alpha-D-ribose 1-diphosphate (R01049, EC 2.7.6.1). Catalysed by ribose-phosphate pyrophosphokinase: HTSR_0096.
- D-Glyceraldehyde => D-Glycerate. D-Glyceraldehyde + H2O + Oxidized ferredoxin <=> D-Glycerate + H+ + Reduced ferredoxin (R08571, EC 1.2.7.5). Catalysed by aldehyde:ferredoxin oxidoreductase: HTSR_0753, aor (HTSR_1962), HTSR_1751.
- D-Fructose 1,6-bisphosphate => D-Fructose 6-phosphate. D-Fructose 1,6-bisphosphate + H2O <=> D-Fructose 6-phosphate + Orthophosphate (R00762, EC 3.1.3.11). Catalysed by fructose-1,6-bisphosphatase I: fbp (HTSR_1162).
- alpha-D-Glucose 6-phosphate <=> beta-D-Fructose 6-phosphate (R02740, EC 5.3.1.9). Catalysed by glucose-6-phosphate isomerase: HTSR_0138.
- D-Glycerate => 2-Phospho-D-glycerate. D-Glycerate + ATP <=> 2-Phospho-D-glycerate + ADP (R08572, EC 2.7.1.165). Catalysed by glycerate 2-kinase: gckA (HTSR_1403).
- alpha-D-Ribose 1-phosphate <=> D-Ribose 5-phosphate (R01057, EC 5.4.2.2, 5.4.2.7). Catalysed by phosphomannomutase / phosphoglucomutase: pmu (HTSR_0097); phosphopentomutase: pmm (HTSR_0797).
- 2-Deoxy-D-ribose 1-phosphate <=> 2-Deoxy-D-ribose 5-phosphate (R02749, EC 5.4.2.7). Catalysed by phosphopentomutase: pmm.
- 2-Deoxy-D-ribose 5-phosphate <=> D-Glyceraldehyde 3-phosphate. 2-Deoxy-D-ribose 5-phosphate <=> D-Glyceraldehyde 3-phosphate + Acetaldehyde (R01066, EC 4.1.2.4). Catalysed by deoxyribose-phosphate aldolase: deoC (HTSR_1862).
- D-Ribose 1,5-bisphosphate <=> D-Ribulose 1,5-bisphosphate (R10555, EC 5.3.1.29). Catalysed by ribose 1,5-bisphosphate isomerase: HTSR_1864, HTSR_1620.
- alpha-D-Ribose 1-phosphate => D-Ribose 1,5-bisphosphate. alpha-D-Ribose 1-phosphate + ATP <=> D-Ribose 1,5-bisphosphate + ADP (R13089, EC 2.7.1.239). Catalysed by alpha-D-ribose-1-phosphate 5-kinase (ATP): HTSR_1866.

[Modules complete in this genome]
- PRPP biosynthesis, ribose-5P => PRPP (M00005)
- Pentose bisphosphate pathway (nucleoside degradation), archaea, nucleoside/NMP => 3-PGA/glycerone phosphate (M00968)
